A KEGG organism pathway
Organism: Caldivirga maquilingensis (Prokaryotes > Archaea > Thermoproteota > Caldivirga)
Projected from a reference pathway through KEGG orthologs, so not all of it need apply to this organism.

Reaction sequence 1:
1) Phosphoenolpyruvate + CO2 => Oxaloacetate. Orthophosphate + Oxaloacetate <=> H2O + Phosphoenolpyruvate + CO2 (R00345, EC 4.1.1.31). Catalysed by phosphoenolpyruvate carboxylase: Cmaq_1916.
2) Oxaloacetate <=> (S)-Malate. (S)-Malate + NAD+ <=> Oxaloacetate + NADH + H+ (R00342, EC 1.1.1.37). Catalysed by malate dehydrogenase: Cmaq_1675.

Further reactions:
Pyruvate <=> Acetyl-CoA. 2 Reduced ferredoxin + Acetyl-CoA + CO2 + 2 H+ <=> 2 Oxidized ferredoxin + Pyruvate + CoA (R01196, EC 1.2.7.1, 1.2.7.11). Catalysed by pyruvate ferredoxin oxidoreductase alpha subunit: Cmaq_1712, Cmaq_1861; pyruvate ferredoxin oxidoreductase beta subunit: Cmaq_1860, Cmaq_1713; pyruvate ferredoxin oxidoreductase delta subunit: Cmaq_1862, Cmaq_1711; pyruvate ferredoxin oxidoreductase gamma subunit: Cmaq_1863, Cmaq_1710; 2-oxoglutarate/2-oxoacid ferredoxin oxidoreductase subunit alpha: Cmaq_1071; 2-oxoglutarate/2-oxoacid ferredoxin oxidoreductase subunit beta: Cmaq_1072, Cmaq_0785.
Enzyme N6-(dihydrolipoyl)lysine <=> Enzyme N6-(lipoyl)lysine. Enzyme N6-(dihydrolipoyl)lysine + NAD+ <=> Enzyme N6-(lipoyl)lysine + NADH + H+ (R07618, EC 1.8.1.4). Catalysed by dihydrolipoyl dehydrogenase: Cmaq_0249.
Pyruvate <=> Phosphoenolpyruvate. ATP + Pyruvate + Orthophosphate <=> AMP + Phosphoenolpyruvate + Diphosphate (R00206, EC 2.7.9.1). Catalysed by pyruvate, orthophosphate dikinase: Cmaq_0499.
Phosphoenolpyruvate => Pyruvate. ATP + Pyruvate <=> ADP + Phosphoenolpyruvate (R00200, EC 2.7.1.40). Catalysed by pyruvate kinase: Cmaq_0580.
Acetyl phosphate => Acetate. Acetyl phosphate + H2O <=> Acetate + Orthophosphate (R00317, EC 3.6.1.7). Catalysed by acylphosphatase: Cmaq_1977.
Acetate <=> Acetyl-CoA. ATP + Acetate + CoA <=> ADP + Acetyl-CoA + Orthophosphate (R00229, EC 6.2.1.13). Catalysed by acetate---CoA ligase (ADP-forming) subunit alpha: Cmaq_1093; acetate---CoA ligase (ADP-forming) subunit beta: Cmaq_1092.
Acetate <=> Acetyl adenylate. ATP + Acetate <=> Diphosphate + Acetyl adenylate (R00316, EC 6.2.1.1). Catalysed by acetyl-CoA synthetase: Cmaq_0256.
Acetyl adenylate <=> Acetyl-CoA. Acetyl adenylate + CoA <=> AMP + Acetyl-CoA (R00236, EC 6.2.1.1). Catalysed by acetyl-CoA synthetase: Cmaq_0256.
Acetyl-CoA => Acetoacetyl-CoA. 2 Acetyl-CoA <=> CoA + Acetoacetyl-CoA (R00238, EC 2.3.1.9). Catalysed by acetyl-CoA C-acetyltransferase: Cmaq_1941, Cmaq_1242.
(S)-Malate <=> Pyruvate. (S)-Malate + NAD+ <=> Pyruvate + CO2 + NADH + H+ (R00214, EC 1.1.1.38). Catalysed by malate dehydrogenase (oxaloacetate-decarboxylating): Cmaq_0373.
Acetyl-CoA <=> Acetate. Acetyl-CoA + Propanoate <=> Acetate + Propanoyl-CoA (R00928, EC 2.8.3.1). Catalysed by propionate CoA-transferase: Cmaq_0421.
Acetyl-CoA => alpha-Isopropylmalate. alpha-Isopropylmalate + CoA <=> Acetyl-CoA + 3-Methyl-2-oxobutanoic acid + H2O (R01213, EC 2.3.3.13). Catalysed by 2-isopropylmalate synthase: Cmaq_1171, Cmaq_0702.
Phosphoenolpyruvate => Pyruvate. Nucleoside triphosphate + Pyruvate <=> NDP + Phosphoenolpyruvate (R02320, EC 2.7.1.40). Catalysed by pyruvate kinase: Cmaq_0580.
Oxaloacetate <=> Phosphoenolpyruvate. GTP + Oxaloacetate <=> GDP + Phosphoenolpyruvate + CO2 (R00431, EC 4.1.1.32). Catalysed by phosphoenolpyruvate carboxykinase (GTP): Cmaq_0716.
Oxaloacetate <=> Phosphoenolpyruvate. ITP + Oxaloacetate <=> IDP + Phosphoenolpyruvate + CO2 (R00726, EC 4.1.1.32). Catalysed by phosphoenolpyruvate carboxykinase (GTP): Cmaq_0716.
(S)-Malate <=> Fumarate. (S)-Malate <=> Fumarate + H2O (R01082, EC 4.2.1.2). Catalysed by fumarate hydratase subunit alpha: Cmaq_1579; fumarate hydratase subunit beta: Cmaq_1616; fumarate hydratase, class II: Cmaq_0931.
Ethanol <=> Acetaldehyde. Ethanol + NAD+ <=> Acetaldehyde + NADH + H+ (R00754, EC 1.1.1.1). Catalysed by alcohol dehydrogenase, propanol-preferring: Cmaq_1719, Cmaq_0914.
(R)-S-Lactoylglutathione => (R)-Lactate. (R)-S-Lactoylglutathione + H2O <=> Glutathione + (R)-Lactate (R01736, EC 3.1.2.6). Catalysed by hydroxyacylglutathione hydrolase: Cmaq_1374.

Compounds on the reference map, across all species:
Pyruvate; Acetyl-CoA; Acetate; Oxaloacetate; Succinate; Formate; Thiamin diphosphate; Phosphoenolpyruvate; Malonyl-CoA; Acetaldehyde; Fumarate; (S)-Malate; (S)-Lactate; Acetyl phosphate; (R)-Lactate; Acetoacetyl-CoA; (S)-Lactaldehyde; Ethanol; Methylglyoxal; (R)-Lactaldehyde; (R)-2-Hydroxybutane-1,2,4-tricarboxylate; (R)-2-Ethylmalate; alpha-Isopropylmalate; Acetylenedicarboxylate; (R)-S-Lactoylglutathione; 2-Hydroxyethylenedicarboxylate; 2-(alpha-Hydroxyethyl)thiamine diphosphate; Acetyl adenylate; 2-Propylmalate; Enzyme N6-(lipoyl)lysine; Enzyme N6-(dihydrolipoyl)lysine; [Dihydrolipoyllysine-residue acetyltransferase] S-acetyldihydrolipoyllysine

This pathway is Pyruvate metabolism - Caldivirga maquilingensis.
KEGG pathway cma00620
Class: Metabolism > Carbohydrate metabolism

Modules complete in this genome:
CAM (Crassulacean acid metabolism), dark (M00168)
Pyruvate oxidation, pyruvate => acetyl-CoA (M00307)

Related pathways:
Glycolysis / Gluconeogenesis; Citrate cycle (TCA cycle); Fatty acid biosynthesis; Alanine, aspartate and glutamate metabolism; Glycine, serine and threonine metabolism; Valine, leucine and isoleucine biosynthesis; Lysine biosynthesis; Glyoxylate and dicarboxylate metabolism; Propanoate metabolism; Butanoate metabolism; Nicotinate and nicotinamide metabolism
